D-alanine biosynthesis in Actinokineospora alba

Class: Amino-acid biosynthesis. Proteins placed by automatic annotation (unreviewed entries).

Sub-pathway: D-alanine from L-alanine
Step 1 of 1: alanine racemase (EC 5.1.1.1). Genes: SAMN05192558_11311 (A0A1H0V4E7)
  L-alanine = D-alanine [RHEA:20249]
